Organism: Rattus norvegicus (translated from human by orthology)
Evidence: text mining, prediction, high-throughput screens or automatic expansion of pathway diagrams; not curated as such by hand

Text-mined or predicted regulation:
1. Transcription factors without a cited paper, each regulates transcription of [this gene product]: A0A8I5ZMQ8, Egr1, Esr1, Foxa1, Hnf4a, Tfap2c [PAZAR, DoRothEA confidence D]; Terf1, Zc3h8 [ReMap, DoRothEA confidence D]; Tp53 [JASPAR, PAZAR, DoRothEA confidence C]

Target: Frmpd2
Identifier: F1LVM9